Amino acid metabolism > biosynthesis > glutamate family > glutamate-derived amino acids > ornithine > N2-acetylornithine aminotransferase
Coffea canephora, MapMan bin assignment (PLAZA 5.0)

Identifier: 4.1.1.1.1.4
Parent bin: Amino acid metabolism > biosynthesis > glutamate family > glutamate-derived amino acids > ornithine

Genes assigned to this bin (2):
- Cc04_g04810
- Cc11_g02220
